EMBL GEMs Fabibacter misakiensis SK 8: Starch and sucrose metabolism
Organism: Fabibacter misakiensis SK 8
3 reactions and 3 genes.
The model file names no subsystems; reactions are grouped by the subsystem or pathway that their identifiers have in BiGG, VMH, KEGG or MetaCyc, so a group may be only a fragment of its pathway.

1. Alpha glucosidase (MALT), EC 3.2.1.20
   H2O + Maltose -> 2 D-Glucose  (cytosol)
   Genes: WP_069834219.1

2. Maltose phosphorylase (MPL), EC 2.4.1.8
   Maltose + Phosphate -> D-Glucose + Beta D Glucose 1 phosphate  (cytosol)
   Genes: WP_069836309.1

3. Alpha,alpha-trehalase (TREHe), EC 3.2.1.28
   H2O + Trehalose -> 2 D-Glucose  (extracellular space)
   Genes: WP_069836907.1